PDE6D: predicted functional interactions
Reactome functional interaction network. Organism: Homo sapiens.

- PDE6D has a predicted functional interaction (classifier score) with ARL3 (0.93).